One subsystem of 2315333.3 (emmamglass/ProbioticsAndWomensHealth), a genome-scale metabolic model of Helicobacter labetoulli: 6 reactions and 9 genes.
The model file names no subsystems; reactions are grouped by the subsystem or pathway that their identifiers have in BiGG, VMH, KEGG or MetaCyc, so a group may be only a fragment of its pathway.
The model names genes by KEGG entries, such as sgy:Sgly_1586. These are probably homologs, not this organism's own genes.

reaction | equation | compartment | EC | gene rule | PMID
Undecaprenyl-diphosphate phosphohydrolase | Bactoprenyl diphosphate + H2O → Undecaprenylphosphate + Phosphate + 2 H+ | cytosol | 3.6.1.27 | sgy:Sgly_1586 or keb:GXN75_15845 | -
Udpmurac(Oyl-L-Ala-D-Gamma-Glu-L-Lys-D-Ala-D-Ala):Undecaprenyl-Phosphate Phospho-N-Acetylmuramoyl-Pentapeptide-Transferase | UDPMurAc(oyl-L-Ala-D-gamma-Glu-L-Lys-D-Ala-D-Ala) + Undecaprenylphosphate ⇌ MurAc(oyl-L-Ala-D-gamma-Glu-L-Lys-D-Ala-D-Ala)-diphospho- undecaprenol + UMP | cytosol | 2.7.8.13 | hcp:HCN_0037 | -
Udp-N-Acetylmuramoyl-L-Alanyl-Gamma-D-Glutamyl-Meso-2,6-Diaminopimeloyl-D-Alanyl-D-Alanine:Undecaprenyl-Phosphate Phospho-N-Acetylmuramoyl-Pentapeptide-Transferase | UDP-N-acetylmuramoyl-L-alanyl-D-glutamyl-6-carboxy-L-lysyl-D-alanyl- D-alanine + Undecaprenylphosphate ⇌ Undecaprenyl-diphospho-N-acetylmuramoyl-L-alanyl-D-glutamyl-meso-2-6-diaminopimeloyl-D-alanyl-D-alanine + UMP | cytosol | 2.7.8.13 | hcp:HCN_0037 | -
Udp-N-Acetyl-D-Glucosamine:Undecaprenyl-Diphospho-N-Acetylmuramoyl-L-Alanyl-Gamma-D-Glutamyl-Meso-2,6-Diaminopimeloyl-D-Alanyl-D-Alanine 4-Beta-N-Acetylglucosaminlytransferase | Undecaprenyl-diphospho-N-acetylmuramoyl-L-alanyl-D-glutamyl-meso-2-6-diaminopimeloyl-D-alanyl-D-alanine + UDP-N-acetylglucosamine ⇌ Undecaprenyl-diphospho-N-acetylmuramoyl--N-acetylglucosamine-L-ala-D-glu-meso-2-6-diaminopimeloyl-D-ala-D-ala + UDP | cytosol | 2.4.1.227 | hcp:HCN_0195 or lxy:O159_16300 | -
Udp-N-Acetyl-D-Glucosamine:N-Acetyl-Alpha-D-Muramyl(Oyl-L-Ala-Gamma-D-Glu-L-Lys-D-Ala-D-Ala)-Diphosphoundecaprenol 4-Beta-N-Acetylglucosaminlytransferase | UDP-N-acetylglucosamine + MurAc(oyl-L-Ala-D-gamma-Glu-L-Lys-D-Ala-D-Ala)-diphospho- undecaprenol ⇌ Undecaprenyl-diphospho-N-acetylmuramoyl-(N-acetylglucosamine)-L-alanyl-gamma-D-glutamyl-L-lysyl-D-alanyl-D-alanine + UDP | cytosol | 2.4.1.227 | hcp:HCN_0195 or lxy:O159_16300 | -
Udp-N-Acetylmuramoyl-L-Alanyl-D-Glutamyl-L-Lysine:Alanyl-D-Alanine Ligase (Adp-Forming) | UDP-N-acetylmuramoyl-L-alanyl-D-glutamyl-L-lysine + ATP + Ala-Ala ⇌ UDP-N-acetylmuramoyl-L-alanyl-D-glutamyl-L-lysyl-D-alanyl-D-alanine + ADP + Phosphate + H+ | cytosol | 6.3.2.10 | hcp:HCN_1266 or slac:SKTS_14590 or dsf:UWK_01734 or hmo:HM1_1592 | -

Subsystem: Peptidoglycan biosynthesis